EMBL GEMs Asanoa ishikariensis DSM 44718: Transport
Organism: Asanoa ishikariensis DSM 44718
94 reactions and 103 genes.
The model file names no subsystems; reactions are grouped by the subsystem or pathway that their identifiers have in BiGG, VMH, KEGG or MetaCyc, so a group may be only a fragment of its pathway.

reaction | equation | compartment | EC | gene rule | PMID
2  hydroxymethyl phenol transport inout via proton symport | H+ [extracellular space] + 2 Hydroxymethyl phenol [extracellular space] <=> H+ [cytosol] + 2 Hydroxymethyl phenol [cytosol] | several | - | - | -
2 Phosphoglycolate transport inout via proton symport | H+ [extracellular space] + 2-Phosphoglycolate [extracellular space] <=> 2-Phosphoglycolate [cytosol] + H+ [cytosol] | several | - | - | -
5 Methylthio D ribose transport inout via proton symport | 5-Methylthio-D-ribose [extracellular space] + H+ [extracellular space] <=> 5-Methylthio-D-ribose [cytosol] + H+ [cytosol] | several | - | - | -
L arabinitol transport via passive diffusion | L Arabinitol [extracellular space] <=> L Arabinitol [cytosol] | several | - | - | -
ACYSBMNt | Acetyl-cystine-bimane [cytosol] <=> Acetyl-cystine-bimane [extracellular space] | several | - | - | -
Agmatine/putrescine antiporter (periplasm) | Putrescine [cytosol] + Agmatine [periplasm] <=> Agmatine [cytosol] + Putrescine [periplasm] | several | - | - | -
L-alanine transport via ABC system | ATP [cytosol] + H2O [cytosol] + L-Alanine [extracellular space] => ADP [cytosol] + L-Alanine [cytosol] + H+ [cytosol] + Phosphate [cytosol] | several | - | WP_090786073.1 and WP_090789140.1 and WP_090790687.1 and WP_090798355.1 and WP_090802835.1 | -
L-arabinose transport via ABC system | ATP [cytosol] + H2O [cytosol] + L-Arabinose [extracellular space] => ADP [cytosol] + L-Arabinose [cytosol] + H+ [cytosol] + Phosphate [cytosol] | several | 3.6.3.17 | WP_090795063.1 and WP_090795066.1 and WP_090798847.1 | -
L-arabinose transport via proton symport | L-Arabinose [extracellular space] + H+ [extracellular space] <=> L-Arabinose [cytosol] + H+ [cytosol] | several | - | WP_090787783.1 | -
Arbutin transport via PEPPyr PTS | Phosphoenolpyruvate [cytosol] + Arbutin [extracellular space] => Arbutin 6-phosphate [cytosol] + Pyruvate [cytosol] | several | - | - | -
BMNt | Bimane [cytosol] <=> Bimane [extracellular space] | several | - | - | -
R R  butanediol transport | R R 2 3 Butanediol [cytosol] <=> R R 2 3 Butanediol [extracellular space] | several | - | - | -
Butanesulfonate transport via ABC system | ATP [cytosol] + H2O [cytosol] + Butanesulfonate [extracellular space] => ADP [cytosol] + H+ [cytosol] + Phosphate [cytosol] + Butanesulfonate [cytosol] | several | - | - | -
Calcium transport inout via proton antiporter | Calcium [cytosol] + H+ [extracellular space] <=> H+ [cytosol] + Calcium [extracellular space] | several | - | WP_090791968.1 | -
Oligo-cellulose (6) transport via ABC system | ATP [cytosol] + H2O [cytosol] + Cellulose (n=6 repeating units) [extracellular space] => ADP [cytosol] + H+ [cytosol] + Phosphate [cytosol] + Cellulose (n=6 repeating units) [cytosol] | several | - | WP_090793953.1 and WP_090793958.1 and WP_090793961.1 and WP_090793964.1 and WP_090797523.1 | -
Oligo-cellulose transport via ABC system | ATP [cytosol] + H2O [cytosol] + Cellulose (n=4 repeating units) [extracellular space] => ADP [cytosol] + H+ [cytosol] + Phosphate [cytosol] + Cellulose (n=4 repeating units) [cytosol] | several | - | WP_090793953.1 and WP_090793958.1 and WP_090793961.1 and WP_090793964.1 and WP_090797523.1 | -
Cellobiose transport via ATP transporter | ATP [cytosol] + H2O [cytosol] + Cellobiose [extracellular space] => ADP [cytosol] + H+ [cytosol] + Phosphate [cytosol] + Cellobiose [cytosol] | several | - | WP_090793953.1 and WP_090793958.1 and WP_090793961.1 and WP_090793964.1 and WP_090797523.1 | -
Cellobiose transport via PEP:Pyr PTS | Phosphoenolpyruvate [cytosol] + Cellobiose [extracellular space] => Pyruvate [periplasm] + 6pgg c [cytosol] | several | - | - | -
Choline transport via ABC system | ATP [cytosol] + H2O [cytosol] + Choline [extracellular space] => ADP [cytosol] + Choline [cytosol] + H+ [cytosol] + Phosphate [cytosol] | several | - | WP_090804374.1 and WP_090804376.1 and WP_090804378.1 and WP_090804688.1 | -
Cobalt (Co+2) transport via diffusion (extracellular to cytoplasm) | Co2+ [cytosol] <=> Co2+ [extracellular space] | several | - | WP_090790998.1 | -
Cytosine transport in via proton symport | Cytosine [extracellular space] + H+ [extracellular space] => Cytosine [cytosol] + H+ [cytosol] | several | - | WP_090802481.1 | -
Diacetyl transport out via proton antiport | H+ [extracellular space] + Diacetyl [cytosol] => H+ [cytosol] + Diacetyl [extracellular space] | several | - | - | -
Ethanesulfonate transport via ABC system | ATP [cytosol] + H2O [cytosol] + Ethanesulfonate [extracellular space] => ADP [cytosol] + H+ [cytosol] + Phosphate [cytosol] + Ethanesulfonate [cytosol] | several | - | - | -
Iron (II) transport via ABC system | ATP [cytosol] + H2O [cytosol] + Fe2+ [extracellular space] => ADP [cytosol] + Fe2+ [cytosol] + H+ [cytosol] + Phosphate [cytosol] | several | - | WP_090788045.1 or WP_090789451.1 | -
Iron (III) transport via ABC system | ATP [cytosol] + H2O [cytosol] + Fe3+ [extracellular space] => ADP [cytosol] + Fe3+ [cytosol] + H+ [cytosol] + Phosphate [cytosol] | several | 3.6.3.30 | WP_090788045.1 | -
Ferric iron uptake, plasma membrane | Fe3+ [extracellular space] => Fe3+ [cytosol] | several | - | WP_090795949.1 or (WP_090788414.1 and WP_090788416.1 and WP_090788418.1) | -
Iron  III  dicitrate transport via ABC system | ATP [cytosol] + H2O [cytosol] + 2 Citrate [extracellular space] + Fe3+ [extracellular space] => ADP [cytosol] + 2 Citrate [cytosol] + Fe3+ [cytosol] + H+ [cytosol] + Phosphate [cytosol] | several | - | WP_090801797.1 and WP_090802855.1 and WP_090804923.1 | -
Fumarate reversible transport via symport | Fumarate [extracellular space] + H+ [extracellular space] <=> Fumarate [cytosol] + H+ [cytosol] | several | - | WP_090803192.1 | -
D-galactonate transport via proton symport, reversible | D-Galactonate [extracellular space] + H+ [extracellular space] <=> D-Galactonate [cytosol] + H+ [cytosol] | several | - | - | -
D galactose transport in via proton symport | D-Galactose [extracellular space] + H+ [extracellular space] => D-Galactose [cytosol] + H+ [cytosol] | several | - | WP_090794990.1 or WP_090803922.1 | -
Galactitol transport via PEP:Pyr PTS | Phosphoenolpyruvate [cytosol] + Galactitol [extracellular space] => Galactitol 1-phosphate [cytosol] + Pyruvate [cytosol] | several | - | - | -
D-galacturonate transport via proton symport, reversible | D-Galacturonate [extracellular space] + H+ [extracellular space] <=> D-Galacturonate [cytosol] + H+ [cytosol] | several | - | WP_090801400.1 | -
D-glucose transport via ABC system | ATP [cytosol] + H2O [cytosol] + D-Glucose [extracellular space] => ADP [cytosol] + D-Glucose [cytosol] + H+ [cytosol] + Phosphate [cytosol] | several | 3.6.3.17 | WP_090800436.1 and WP_090800437.1 and WP_090800438.1 | -
D-gluconate transport via proton symport, reversible | D-Gluconate [extracellular space] + H+ [extracellular space] <=> D-Gluconate [cytosol] + H+ [cytosol] | several | - | - | -
D-glucuronate transport via proton symport, reversible | D-Glucuronate [extracellular space] + H+ [extracellular space] <=> D-Glucuronate [cytosol] + H+ [cytosol] | several | - | WP_090801400.1 | -
L-glutamine transport via ABC system | ATP [cytosol] + H2O [cytosol] + L-Glutamine [extracellular space] => ADP [cytosol] + L-Glutamine [cytosol] + H+ [cytosol] + Phosphate [cytosol] | several | 3.6.3.21 | WP_090794668.1 and WP_090794669.1 and WP_090794671.1 and WP_090794675.1 | -
L-glutamate transport via ABC system | ATP [cytosol] + H2O [cytosol] + L-Glutamate [extracellular space] => ADP [cytosol] + L-Glutamate [cytosol] + H+ [cytosol] + Phosphate [cytosol] | several | 3.6.3.21 | WP_090794675.1 and WP_090797167.1 | -
Glucan transport via ATP transporter | ATP [cytosol] + H2O [cytosol] + Beta-1,3/1,4-glucan (Barley, n=6, Glc beta1->3,4 Glc) [extracellular space] => ADP [cytosol] + H+ [cytosol] + Phosphate [cytosol] + Beta-1,3/1,4-glucan (Barley, n=6, Glc beta1->3,4 Glc) [cytosol] | several | - | - | -
Glucan transport via ATP transporter | ATP [cytosol] + H2O [cytosol] + Beta-1,3/1,4-glucan (Barley, n=4, Glc beta1->3,4 Glc) [extracellular space] => ADP [cytosol] + H+ [cytosol] + Phosphate [cytosol] + Beta-1,3/1,4-glucan (Barley, n=4, Glc beta1->3,4 Glc) [cytosol] | several | - | - | -
Glycine betaine transport via ABC system | ATP [cytosol] + H2O [cytosol] + Glycine betaine [extracellular space] => ADP [cytosol] + Glycine betaine [cytosol] + H+ [cytosol] + Phosphate [cytosol] | several | - | (WP_090799243.1 and WP_090799244.1 and WP_090800713.1) or (WP_090804374.1 and WP_090804376.1 and WP_090804378.1 and WP_090804688.1) | -
Sn-Glycerol 3-phosphate transport via ABC system | ATP [cytosol] + H2O [cytosol] + Glycerol 3-phosphate [extracellular space] => ADP [cytosol] + Glycerol 3-phosphate [cytosol] + H+ [cytosol] + Phosphate [cytosol] | several | 3.6.3.20 | WP_090788641.1 and WP_090799518.1 and WP_090799985.1 | -
Glycerol transport via uniport (facilitated diffusion) | Glycerol [extracellular space] => Glycerol [cytosol] | several | - | WP_090791255.1 | -
Hexanesulfonate transport via ABC system | ATP [cytosol] + H2O [cytosol] + Hexanesulfonate [extracellular space] => ADP [cytosol] + H+ [cytosol] + Phosphate [cytosol] + Hexanesulfonate [cytosol] | several | - | - | -
L histidine reversible transport via proton symport | H+ [extracellular space] + L-Histidine [extracellular space] <=> H+ [cytosol] + L-Histidine [cytosol] | several | - | WP_090791297.1 | -
Hydroquinone transport inout via proton symport | H+ [extracellular space] + Hydroquinone [extracellular space] <=> H+ [cytosol] + Hydroquinone [cytosol] | several | - | - | -
Indoleacetaldehyde transport  extracellular | Indole 3 acetaldehyde [cytosol] <=> Indole 3 acetaldehyde [extracellular space] | several | - | - | -
L-isoleucine transport via ABC system | ATP [cytosol] + H2O [cytosol] + L-Isoleucine [extracellular space] => ADP [cytosol] + H+ [cytosol] + L-Isoleucine [cytosol] + Phosphate [cytosol] | several | - | WP_090786073.1 and WP_090789140.1 and WP_090790687.1 and WP_090798355.1 and WP_090802835.1 | -
Inositol transport in via proton symport | H+ [extracellular space] + Myo-Inositol [extracellular space] <=> H+ [cytosol] + Myo-Inositol [cytosol] | several | - | - | -
Isethionate transport via ABC system | ATP [cytosol] + H2O [cytosol] + Isethionate [extracellular space] => ADP [cytosol] + H+ [cytosol] + Phosphate [cytosol] + Isethionate [cytosol] | several | - | - | -
Lactose transport via ABC system (import) | ATP [cytosol] + H2O [cytosol] + Lactose [extracellular space] => ADP [cytosol] + H+ [cytosol] + Lactose [cytosol] + Phosphate [cytosol] | several | - | (WP_090795230.1 and WP_090795234.1 and WP_090795239.1) or (WP_090798847.1 and WP_090801830.1 and WP_090804792.1) | -
L-leucine transport via ABC system | ATP [cytosol] + H2O [cytosol] + L-Leucine [extracellular space] => ADP [cytosol] + H+ [cytosol] + L-Leucine [cytosol] + Phosphate [cytosol] | several | - | (WP_090786073.1 and WP_090789140.1 and WP_090790687.1 and WP_090798355.1 and WP_090802835.1) or (WP_090790681.1 and WP_090790683.1 and WP_090790685.1 and WP_090791483.1 and WP_090802027.1) | -
Laminoribiose transport via ABC-transporter | ATP [cytosol] + H2O [cytosol] + Laminaribiose [extracellular space] => ADP [cytosol] + H+ [cytosol] + Phosphate [cytosol] + Laminaribiose [cytosol] | several | - | - | -
L lysine transport out via proton antiport reversible | L-Lysine [cytosol] + H+ [extracellular space] => H+ [cytosol] + L-Lysine [extracellular space] | several | - | WP_090798888.1 | -
L malate reversible transport via proton symport | H+ [extracellular space] + L-Malate [extracellular space] <=> H+ [cytosol] + L-Malate [cytosol] | several | - | WP_090803192.1 | -
Maltose transport via ABC system | ATP [cytosol] + H2O [cytosol] + Maltose [extracellular space] => ADP [cytosol] + H+ [cytosol] + Maltose [cytosol] + Phosphate [cytosol] | several | 3.6.3.19 | (WP_090789389.1 and WP_090805081.1 and WP_090805084.1) or (WP_090800436.1 and WP_090800437.1 and WP_090800438.1) | -
MALTHPabc | ATP [cytosol] + H2O [cytosol] + Maltoheptaose [extracellular space] => ADP [cytosol] + H+ [cytosol] + Maltoheptaose [cytosol] + Phosphate [cytosol] | several | - | WP_090800436.1 and WP_090800437.1 and WP_090800438.1 | -
MAN1P transport inout via proton symport | H+ [extracellular space] + D-Mannose 1-phosphate [extracellular space] <=> H+ [cytosol] + D-Mannose 1-phosphate [cytosol] | several | - | - | -
Mannobiose transport via ABC transporter | ATP [cytosol] + H2O [cytosol] + Mannobiose (beta-1,4) [extracellular space] => ADP [cytosol] + H+ [cytosol] + Phosphate [cytosol] + Mannobiose (beta-1,4) [cytosol] | several | - | WP_090793953.1 and WP_090793958.1 and WP_090793961.1 and WP_090793964.1 and WP_090797523.1 | -
Mannotriose transport via ABC transporter | ATP [cytosol] + H2O [cytosol] + Mannotriose (beta-1,4) [extracellular space] => ADP [cytosol] + H+ [cytosol] + Phosphate [cytosol] + Mannotriose (beta-1,4) [cytosol] | several | - | WP_090793953.1 and WP_090793958.1 and WP_090793961.1 and WP_090793964.1 and WP_090797523.1 | -
Mannotetraose transport via ABC transporter | ATP [cytosol] + H2O [cytosol] + Mannotetraose [extracellular space] => ADP [cytosol] + H+ [cytosol] + Phosphate [cytosol] + Mannotetraose [cytosol] | several | - | WP_090793953.1 and WP_090793958.1 and WP_090793961.1 and WP_090793964.1 and WP_090797523.1 | -
L-methionine transport via ABC system | ATP [cytosol] + H2O [cytosol] + L-Methionine [extracellular space] => ADP [cytosol] + H+ [cytosol] + L-Methionine [cytosol] + Phosphate [cytosol] | several | - | WP_090792549.1 and WP_090792554.1 and WP_090797387.1 | -
Magnesium transport in/out via permease (no H+) | Magnesium [extracellular space] => Magnesium [cytosol] | several | - | WP_090790998.1 or WP_090791777.1 | -
Manganese transport in via proton symport | H+ [extracellular space] + Mn2+ [extracellular space] => H+ [cytosol] + Mn2+ [cytosol] | several | - | WP_090803551.1 | -
Sodium proton antiporter (H:NA is 2) | Sodium [cytosol] + 2 H+ [extracellular space] => 2 H+ [cytosol] + Sodium [extracellular space] | several | - | WP_090800140.1 | -
Nickel transport via ABC system | ATP [cytosol] + H2O [cytosol] + Nickel [extracellular space] => ADP [cytosol] + H+ [cytosol] + Nickel [cytosol] + Phosphate [cytosol] | several | 3.6.3.24 | WP_090789736.1 | -
O-antigen unit (O5) translocase | H+ [periplasm] + Undecaprenyl diphosphate galactose-rhamnose-mannose-abequose-acetyl [cytosol] => H+ [cytosol] + Undecaprenyl diphosphate galactose-rhamnose-mannose-abequose-acetyl [periplasm] | several | - | - | -
O-antigen unit (O5) translocase | Undecaprenyl diphosphate galactose-rhamnose-mannose-abequose-acetyl [periplasm] => Undecaprenyl diphosphate galactose-rhamnose-mannose-abequose-acetyl [extracellular space] | several | - | - | -
Pdima translocase | Phthiocerol dimycocerosate A (Mtb) [cytosol] => Phthiocerol dimycocerosate A (Mtb) [extracellular space] | several | - | - | -
Phosphate transport via ABC system | ATP [cytosol] + H2O [cytosol] + Phosphate [extracellular space] => ADP [cytosol] + H+ [cytosol] + 2 Phosphate [cytosol] | several | 3.6.3.27 | WP_090793208.1 | -
L-proline transport via ABC system | ATP [cytosol] + H2O [cytosol] + L-Proline [extracellular space] => ADP [cytosol] + H+ [cytosol] + Phosphate [cytosol] + L-Proline [cytosol] | several | - | (WP_090799243.1 and WP_090799244.1 and WP_090800713.1) or (WP_090804374.1 and WP_090804376.1 and WP_090804378.1 and WP_090804688.1) | -
D O Phosphoserine transport inout via proton symport | H+ [extracellular space] + D-O-Phosphoserine [extracellular space] <=> H+ [cytosol] + D-O-Phosphoserine [cytosol] | several | - | - | -
QUINtex | Quinate [extracellular space] <=> Quinate [periplasm] | several | - | - | -
Raffinose transport in via proton symport | H+ [extracellular space] + Raffinose [extracellular space] => H+ [cytosol] + Raffinose [cytosol] | several | - | - | -
D-ribose transport via ABC system | ATP [cytosol] + H2O [cytosol] + D-Ribose [extracellular space] => ADP [cytosol] + H+ [cytosol] + Phosphate [cytosol] + D-Ribose [cytosol] | several | 3.6.3.17 | (WP_090800436.1 and WP_090800437.1 and WP_090800438.1) or (WP_090786623.1 and WP_090786624.1 and WP_090786625.1 and WP_090786626.1) | -
Sulfate transport in via proton symport | H+ [extracellular space] + Sulfate [extracellular space] => H+ [cytosol] + Sulfate [cytosol] | several | - | WP_090798251.1 | -
Sucrose ABC transporter (periplasm) | ATP [cytosol] + H2O [cytosol] + Sucrose [periplasm] => ADP [cytosol] + H+ [cytosol] + Phosphate [cytosol] + Sucrose [cytosol] | several | - | WP_090789111.1 and WP_090789113.1 and WP_090789115.1 and WP_090803367.1 | -
Sulfoacetate transport via ABC system | ATP [cytosol] + H2O [cytosol] + Sulfoacetate [extracellular space] => ADP [cytosol] + H+ [cytosol] + Phosphate [cytosol] + Sulfoacetate [cytosol] | several | - | - | -
Sulfate transport via ABC system | ATP [cytosol] + H2O [cytosol] + Sulfate [extracellular space] => ADP [cytosol] + H+ [cytosol] + Phosphate [cytosol] + Sulfate [cytosol] | several | 3.6.3.25 | WP_090802726.1 and WP_090802727.1 and WP_090802729.1 and WP_090802731.1 | -
Trehalose  transport via ABC system | ATP [cytosol] + H2O [cytosol] + Trehalose [extracellular space] => ADP [cytosol] + H+ [cytosol] + Phosphate [cytosol] + Trehalose [cytosol] | several | - | WP_090800436.1 and WP_090800437.1 and WP_090800438.1 | -
Thiosulfate transport via ABC system | ATP [cytosol] + H2O [cytosol] + Thiosulfate [extracellular space] => ADP [cytosol] + H+ [cytosol] + Phosphate [cytosol] + Thiosulfate [cytosol] | several | 3.6.3.25 | WP_090802726.1 and WP_090802727.1 and WP_090802729.1 and WP_090802731.1 | -
Urate permease | H+ [extracellular space] + Urate [extracellular space] <=> H+ [cytosol] + Urate [cytosol] | several | - | - | -
L-valine transport via ABC system | ATP [cytosol] + H2O [cytosol] + L-Valine [extracellular space] => ADP [cytosol] + H+ [cytosol] + Phosphate [cytosol] + L-Valine [cytosol] | several | - | WP_090786073.1 and WP_090789140.1 and WP_090790687.1 and WP_090798355.1 and WP_090802835.1 | -
Xylotriose ABC transport | ATP [cytosol] + H2O [cytosol] + Xylotriose [extracellular space] => ADP [cytosol] + H+ [cytosol] + Phosphate [cytosol] + Xylotriose [cytosol] | several | - | - | -
D-xylose transport via ABC system | ATP [cytosol] + H2O [cytosol] + D-Xylose [extracellular space] => ADP [cytosol] + H+ [cytosol] + Phosphate [cytosol] + D-Xylose [cytosol] | several | - | (WP_090788047.1 and WP_090799031.1 and WP_090799033.1) or (WP_090795942.1 and WP_090798287.1 and WP_090804838.1) or (WP_090800436.1 and WP_090800437.1 and WP_090800438.1) | -
Oligo-xylan ABC transport | ATP [cytosol] + H2O [cytosol] + Xylan (4 backbone units, 1 glcur side chain) [extracellular space] => ADP [cytosol] + H+ [cytosol] + Phosphate [cytosol] + Xylan (4 backbone units, 1 glcur side chain) [cytosol] | several | - | - | -
Xylobiose ABC transport | ATP [cytosol] + H2O [cytosol] + Xylobiose [extracellular space] => ADP [cytosol] + H+ [cytosol] + Phosphate [cytosol] + Xylobiose [cytosol] | several | - | - | -
Cadminum transport out via antiport | Cadmium [cytosol] + H+ [extracellular space] + Potassium [extracellular space] => H+ [cytosol] + Potassium [cytosol] + Cadmium [extracellular space] | several | - | WP_090789982.1 | -
NAKtr | Potassium [cytosol] + Sodium [extracellular space] => Sodium [cytosol] + Potassium [extracellular space] | several | - | WP_090804590.1 | -
Potassium ABC transporter | ATP [cytosol] + H2O [cytosol] + Potassium [extracellular space] => ADP [cytosol] + H+ [cytosol] + Potassium [cytosol] + Phosphate [cytosol] | several | 3.6.3.12 | WP_090800297.1 and WP_090800298.1 and WP_090800299.1 | -
Potassium transport via uniport (facilitated diffusion) | Potassium [extracellular space] => Potassium [cytosol] | several | - | WP_090794952.1 | -
Zinc transport out via antiport | Zinc [cytosol] + H+ [extracellular space] + Potassium [extracellular space] => H+ [cytosol] + Potassium [cytosol] + Zinc [extracellular space] | several | - | WP_090789982.1 | -
Zinc transport via ABC system | ATP [cytosol] + H2O [cytosol] + Zinc [extracellular space] => ADP [cytosol] + H+ [cytosol] + Phosphate [cytosol] + Zinc [cytosol] | several | 3.6.3.5 | WP_090789564.1 and WP_090789569.1 and WP_090799756.1 | -
Copper transport via ABC system | ATP [cytosol] + H2O [cytosol] + Cu2+ [extracellular space] => ADP [cytosol] + Cu2+ [cytosol] + H+ [cytosol] + Phosphate [cytosol] | several | 3.6.3.4 | WP_090793787.1 | -
Copper export via ATPase | ATP [cytosol] + Cu2+ [cytosol] + H2O [cytosol] => ADP [cytosol] + H+ [cytosol] + Phosphate [cytosol] + Cu2+ [extracellular space] | several | 3.6.3.4 | WP_090789991.1 or WP_090791261.1 or WP_090793787.1 | -

Genes: WP_090786073.1, WP_090789140.1, WP_090790687.1, WP_090798355.1, WP_090802835.1, WP_090795063.1, WP_090795066.1, WP_090798847.1, WP_090787783.1, WP_090791968.1, WP_090789982.1, WP_090793953.1, WP_090793958.1, WP_090793961.1, WP_090793964.1, WP_090797523.1, WP_090804374.1, WP_090804376.1, WP_090804378.1, WP_090804688.1, WP_090790998.1, WP_090802481.1, WP_090793787.1, WP_090789991.1, WP_090791261.1, WP_090788045.1, WP_090789451.1, WP_090795949.1, WP_090788414.1, WP_090788416.1, WP_090788418.1, WP_090801797.1, WP_090802855.1, WP_090804923.1, WP_090803192.1, WP_090794990.1, WP_090803922.1, WP_090801400.1, WP_090800436.1, WP_090800437.1, WP_090800438.1, WP_090794668.1, WP_090794669.1, WP_090794671.1, WP_090794675.1, WP_090797167.1, WP_090799243.1, WP_090799244.1, WP_090800713.1, WP_090788641.1, WP_090799518.1, WP_090799985.1, WP_090791255.1, WP_090791297.1, WP_090800297.1, WP_090800298.1, WP_090800299.1, WP_090794952.1, WP_090795230.1, WP_090795234.1, WP_090795239.1, WP_090801830.1, WP_090804792.1, WP_090790681.1, WP_090790683.1, WP_090790685.1, WP_090791483.1, WP_090802027.1, WP_090798888.1, WP_090789389.1, WP_090805081.1, WP_090805084.1, WP_090792549.1, WP_090792554.1, WP_090797387.1, WP_090791777.1, WP_090803551.1, WP_090804590.1, WP_090800140.1, WP_090789736.1, WP_090793208.1, WP_090786623.1, WP_090786624.1, WP_090786625.1, WP_090786626.1, WP_090798251.1, WP_090789111.1, WP_090789113.1, WP_090789115.1, WP_090803367.1, WP_090802726.1, WP_090802727.1, WP_090802729.1, WP_090802731.1, WP_090788047.1, WP_090799031.1, WP_090799033.1, WP_090795942.1, WP_090798287.1, WP_090804838.1, WP_090789564.1, WP_090789569.1, WP_090799756.1